Hydrogen sulfide biosynthesis in Alishewanella agri BL06

Class: Sulfur metabolism. Proteins placed by automatic annotation (unreviewed entries).

Sub-pathway: sulfite from sulfate
Step 1 of 3: sulfate adenylyltransferase (EC 2.7.7.4). Genes: cysN (AGRI_04772, I8U7V6), cysD (AGRI_04777, I9P354)
  sulfate + ATP + H(+) = adenosine 5'-phosphosulfate + diphosphate [RHEA:18133]
Step 2 of 3: adenylyl-sulfate kinase (EC 2.7.1.25). Genes: cysC (AGRI_10291, I8U5J0)
  adenosine 5'-phosphosulfate + ATP = 3'-phosphoadenylyl sulfate + ADP + H(+) [RHEA:24152]
Step 3 of 3: phosphoadenylyl-sulfate reductase (thioredoxin) (EC 1.8.4.8). Genes: cysH (AGRI_10316, I8U5J4)
  [thioredoxin]-disulfide + sulfite + adenosine 3',5'-bisphosphate + 2 H(+) = [thioredoxin]-dithiol + 3'-phosphoadenylyl sulfate [RHEA:11724]

Sub-pathway: hydrogen sulfide from sulfite (NADPH route)
Step 1 of 1: assimilatory sulfite reductase (NADPH) (EC 1.8.1.2). Genes: AGRI_10326 (I8U9E3), cysI (AGRI_10321, I9P129)
  hydrogen sulfide + 3 NADP(+) + 3 H2O = sulfite + 3 NADPH + 4 H(+) [RHEA:13801]
